Organism: Umbelopsis isabellina. Proteins placed by automatic annotation (unreviewed entries).

Other members. Genes: INT43_002937 (A0A8H7PCG6), INT43_005025 (A0A8H7PGM3), INT43_004138 (A0A8H7PHT8), INT43_004220 (A0A8H7PII3), INT43_007559 (A0A8H7PNB2), INT43_003135 (A0A8H7PPP7), INT43_001673 (A0A8H7PR80), INT43_001672 (A0A8H7PRL0), INT43_006315 (A0A8H7Q0J9), INT43_000800 (A0A8H7Q2E8), INT43_002897 (A0A8H7U7D2), INT43_007843 (A0A8H7U9D9), INT43_007291 (A0A8H7UE59), INT43_006311 (A0A8H7UF08), INT43_008517 (A0A8H7UGM0), INT43_007290 (A0A8H7UGN5), INT43_007292 (A0A8H7UHX8), INT43_002383 (A0A8H7UJY8)

Pathway: protein ubiquitination (protein modification) in Umbelopsis isabellina.
